Pentose and glucuronate interconversions in Prevotella maculosa OT 289
Subsystem of AGORA2 Prevotella maculosa OT 289, a genome-scale metabolic model of Prevotella maculosa OT 289, version 2.01. It holds 11 reactions and 10 genes.
Reactions are grouped by the subsystem they have in other AGORA2 strains.

1. arabinose-5-phosphate isomerase, EC 5.3.1.13
   D-ribulose 5-phosphate(2-) <-> D-Arabinose 5-phosphate  (cytoplasm)
   Genes: HMPREF9944_RS05870

2. L-arabinose isomerase, EC 5.3.1.4
   L-arabinose <-> L-Ribulose  (cytoplasm)
   Genes: HMPREF9944_RS02310

3. glucuronate isomerase (D-glucuronate), EC 5.3.1.12
   D-glucuronate <-> D-Fructuronate  (cytoplasm)
   Genes: HMPREF9944_RS01330

4. Mannonate oxidoreductase, EC 1.1.1.57
   D-Mannonate + Nicotinamide adenine dinucleotide <-> D-Fructuronate + proton + Nicotinamide adenine dinucleotide - reduced  (cytoplasm)
   Genes: HMPREF9944_RS10400

5. glucuronate isomerase (D-galacturonate), EC 5.3.1.12
   D-Galacturonate <-> D-Tagaturonate  (cytoplasm)
   Genes: HMPREF9944_RS01330

6. tagaturonate reductase, EC 1.1.1.58
   D-Altronate + Nicotinamide adenine dinucleotide <-> proton + Nicotinamide adenine dinucleotide - reduced + D-Tagaturonate  (cytoplasm)
   Genes: HMPREF9944_RS01315

7. D-mannonate hydrolyase, EC 4.2.1.8
   D-Mannonate -> 2-Dehydro-3-deoxy-D-gluconate + Water  (cytoplasm)
   Genes: HMPREF9944_RS10395

8. 2-dehydro-3-deoxygluconokinase, EC 2.7.1.178, 2.7.1.45
   2-Dehydro-3-deoxy-D-gluconate + ATP -> 2-Dehydro-3-deoxy-D-gluconate 6-phosphate + ADP + proton  (cytoplasm)
   Genes: HMPREF9944_RS04095 or HMPREF9944_RS12080

9. L-ribulose-phosphate 4-epimerase, EC 5.1.3.4
   L-Ribulose 5-phosphate <-> D-xylulose 5-phosphate(2-)  (cytoplasm)
   Genes: HMPREF9944_RS02305

10. Rhamnulokinase, EC 2.7.1.5
   ATP + L-xylulose <-> ADP + proton + L-Xylulose 1-phosphate  (cytoplasm)
   Genes: HMPREF9944_RS11705

11. xylose isomerase, EC 5.3.1.5
   aldehydo-D-xylose <-> D-xylulose  (cytoplasm)

Genes: HMPREF9944_RS05870, HMPREF9944_RS02310, HMPREF9944_RS04095, HMPREF9944_RS12080, HMPREF9944_RS01330, HMPREF9944_RS10400, HMPREF9944_RS10395, HMPREF9944_RS02305, HMPREF9944_RS11705, HMPREF9944_RS01315